Organism: Lentzea jiangxiensis. Proteins placed by automatic annotation (unreviewed entries).

Sub-pathway: chorismate from D-erythrose 4-phosphate and phosphoenolpyruvate
Step 1 of 7: 3-deoxy-7-phosphoheptulonate synthase (EC 2.5.1.54). Genes: SAMN05421507_103520 (A0A1H0M053), SAMN05421507_107266 (A0A1H0S795), SAMN05421507_112194 (A0A1H0UQY0), SAMN05421507_117153 (A0A1H0W7W4), SAMN05421507_1431 (A0A1H0X6Z0)
  D-erythrose 4-phosphate + phosphoenolpyruvate + H2O = 7-phospho-2-dehydro-3-deoxy-D-arabino-heptonate + phosphate [RHEA:14717]
Step 2 of 7: 3-dehydroquinate synthase (EC 4.2.3.4). Genes: aroB (SAMN05421507_105232, A0A1H0PWZ6)
  7-phospho-2-dehydro-3-deoxy-D-arabino-heptonate = 3-dehydroquinate + phosphate [RHEA:21968]
Step 3 of 7: 3-dehydroquinate dehydratase (EC 4.2.1.10). Genes: aroQ (SAMN05421507_105233, A0A1H0PXG3)
  3-dehydroquinate = 3-dehydroshikimate + H2O [RHEA:21096]
Step 5 of 7: shikimate kinase (EC 2.7.1.71). Genes: aroK (SAMN05421507_105231, A0A1H0PX46)
  shikimate + ATP = 3-phosphoshikimate + ADP + H(+) [RHEA:13121]
Step 6 of 7: 3-phosphoshikimate 1-carboxyvinyltransferase (EC 2.5.1.19). Genes: aroA (SAMN05421507_101585, A0A1H0F038)
  3-phosphoshikimate + phosphoenolpyruvate = 5-O-(1-carboxyvinyl)-3-phosphoshikimate + phosphate [RHEA:21256]
Step 7 of 7: chorismate synthase (EC 4.2.3.5). Genes: aroC (SAMN05421507_105230, A0A1H0PXS6)
  5-O-(1-carboxyvinyl)-3-phosphoshikimate = chorismate + phosphate [RHEA:21020]

Pathway: chorismate biosynthesis (metabolic intermediate biosynthesis) in Lentzea jiangxiensis.
